# Xylene degradation - Brevibacillus sedimenti
KEGG pathway ased00622
Organism: Brevibacillus sedimenti (Prokaryotes > Bacteria > Bacilli > Brevibacillus)
Projected from a reference pathway through KEGG orthologs, so not all of it need apply to this organism.
Only part of this genome's gene assignments is listed here.
Class: Metabolism > Xenobiotics biodegradation and metabolism

## Reactions
* 2-Hydroxy-2,4-pentadienoate => 4-Hydroxy-2-oxopentanoate. 2-Hydroxy-2,4-pentadienoate + H2O <=> 4-Hydroxy-2-oxopentanoate (R02601, EC 4.2.1.80). Catalysed by 2-oxopent-4-enoate/cis-2-oxohex-4-enoate hydratase: IRT44_17630.
* 4-Hydroxy-2-oxopentanoate => Pyruvate + Acetaldehyde. Acetaldehyde + Pyruvate <=> 4-Hydroxy-2-oxopentanoate (R00750, EC 4.1.3.39). Catalysed by 4-hydroxy 2-oxovalerate aldolase: dmpG (IRT44_17620).
* Acetaldehyde <=> Acetyl-CoA. Acetaldehyde + CoA + NAD+ <=> Acetyl-CoA + NADH + H+ (R00228, EC 1.2.1.10). Catalysed by acetaldehyde dehydrogenase: IRT44_17625.
* 2-Hydroxy-5-methyl-cis,cis-muconic semialdehyde => 2-Hydroxy-5-methyl-cis,cis-muconate. 2-Hydroxy-5-methyl-cis,cis-muconic semialdehyde + NAD+ + H2O <=> 2-Hydroxy-5-methyl-cis,cis-muconate + NADH + H+ (R05353, EC 1.2.1.85). Catalysed by aminomuconate-semialdehyde/2-hydroxymuconate-6-semialdehyde dehydrogenase: IRT44_17635.
* 2-Hydroxy-5-methyl-cis,cis-muconate <=> 2-Oxo-5-methyl-cis-muconate (R05389, EC 5.3.2.6). Catalysed by 4-oxalocrotonate tautomerase: IRT44_17655.
* 2-Oxo-5-methyl-cis-muconate => 2-Hydroxy-cis-hex-2,4-dienoate. 2-Oxo-5-methyl-cis-muconate <=> 2-Hydroxy-cis-hex-2,4-dienoate + CO2 (R05374, EC 4.1.1.77). Catalysed by 2-oxo-3-hexenedioate decarboxylase: IRT44_17615.
* 2-Hydroxy-cis-hex-2,4-dienoate => 4-Hydroxy-2-oxohexanoic acid. 2-Hydroxy-cis-hex-2,4-dienoate + H2O <=> 4-Hydroxy-2-oxohexanoic acid (R05864, EC 4.2.1.132). Catalysed by 2-oxopent-4-enoate/cis-2-oxohex-4-enoate hydratase: IRT44_17630.
